# Tyrosine metabolism - Rhodopseudomonas palustris BisB18
KEGG pathway rpc00350
Organism: Rhodopseudomonas palustris BisB18 (Prokaryotes > Bacteria > Alphaproteobacteria > Rhodopseudomonas)
Projected from a reference pathway through KEGG orthologs, so not all of it need apply to this organism.
Class: Metabolism > Amino acid metabolism

## Reactions
- L-Tyrosine <=> 3-(4-Hydroxyphenyl)pyruvate. L-Tyrosine + 2-Oxoglutarate <=> 3-(4-Hydroxyphenyl)pyruvate + L-Glutamate (R00734, EC 2.6.1.1, 2.6.1.9). Catalysed by aspartate aminotransferase: RPC_4122; histidinol-phosphate aminotransferase: RPC_4283.
- Homogentisate => 4-Maleylacetoacetate. Homogentisate + Oxygen <=> 4-Maleylacetoacetate (R02519, EC 1.13.11.5). Catalysed by homogentisate 1,2-dioxygenase: RPC_0891.
- 4-Fumarylacetoacetate => Acetoacetate + Fumarate. Acetoacetate + Fumarate <=> 4-Fumarylacetoacetate + H2O (R01364, EC 3.7.1.2). Catalysed by fumarylacetoacetase: RPC_0892.
- 5-Carboxymethyl-2-hydroxymuconate <=> 5-Carboxy-2-oxohept-3-enedioate (R04379, EC 5.3.3.10). Catalysed by 5-carboxymethyl-2-hydroxymuconate isomerase: RPC_1694.
- 3,4-Dihydroxy-L-phenylalanine => Dopamine. 3,4-Dihydroxy-L-phenylalanine <=> Dopamine + CO2 (R02080, EC 4.1.1.28). Catalysed by aromatic-L-amino-acid/L-tryptophan decarboxylase: RPC_4871.
- L-Tyrosine <=> Phenol. L-Tyrosine + H2O <=> Phenol + Pyruvate + Ammonia (R00728, EC 4.1.99.2). Catalysed by tyrosine phenol-lyase: RPC_2787.
- L-Tyrosine => Tyramine. L-Tyrosine <=> Tyramine + CO2 (R00736, EC 4.1.1.28). Catalysed by aromatic-L-amino-acid/L-tryptophan decarboxylase: RPC_4871.
- Tyramine => 4-Hydroxyphenylacetaldehyde. Tyramine + H2O + Oxygen <=> 4-Hydroxyphenylacetaldehyde + Ammonia + Hydrogen peroxide (R02382, EC 1.4.3.4). Catalysed by monoamine oxidase: RPC_0038.
- 3-Fumarylpyruvate => Pyruvate + Fumarate. 3-Fumarylpyruvate + H2O <=> Fumarate + Pyruvate (R01085, EC 3.7.1.20). Catalysed by fumarylpyruvate hydrolase: RPC_1425.
- 2,4-Dihydroxyhept-2-enedioate => Succinate semialdehyde. Succinate semialdehyde + Pyruvate <=> 2,4-Dihydroxyhept-2-enedioate (R01647, EC 4.1.2.52). Catalysed by 4-hydroxy-2-oxoheptanedioate aldolase: RPC_1700.
- Succinate semialdehyde => Succinate. Succinate semialdehyde + NAD+ + H2O <=> Succinate + NADH + H+ (R00713, EC 1.2.1.16). Catalysed by succinate-semialdehyde dehydrogenase / glutarate-semialdehyde dehydrogenase: RPC_0104, RPC_0454, RPC_3493.
- Succinate semialdehyde => Succinate. Succinate semialdehyde + NADP+ + H2O <=> Succinate + NADPH + H+ (R00714, EC 1.2.1.16, 1.2.1.79). Catalysed by succinate-semialdehyde dehydrogenase / glutarate-semialdehyde dehydrogenase: RPC_0104, RPC_0454, RPC_3493.
- Dopamine => 3,4-Dihydroxyphenylacetaldehyde. Dopamine + H2O + Oxygen <=> 3,4-Dihydroxyphenylacetaldehyde + Ammonia + Hydrogen peroxide (R04300, EC 1.4.3.4). Catalysed by monoamine oxidase: RPC_0038.
- 3-Methoxytyramine => 3-Methoxy-4-hydroxyphenylacetaldehyde. 3-Methoxytyramine + H2O + Oxygen <=> 3-Methoxy-4-hydroxyphenylacetaldehyde + Hydrogen peroxide + Ammonia (R04890, EC 1.4.3.4). Catalysed by monoamine oxidase: RPC_0038.
- L-Noradrenaline => 3,4-Dihydroxymandelaldehyde. L-Noradrenaline + H2O + Oxygen <=> 3,4-Dihydroxymandelaldehyde + Ammonia + Hydrogen peroxide (R02532, EC 1.4.3.4). Catalysed by monoamine oxidase: RPC_0038.
- L-Normetanephrine => 3-Methoxy-4-hydroxyphenylglycolaldehyde. L-Normetanephrine + H2O + Oxygen <=> 3-Methoxy-4-hydroxyphenylglycolaldehyde + Ammonia + Hydrogen peroxide (R04893, EC 1.4.3.4). Catalysed by monoamine oxidase: RPC_0038.
- L-Adrenaline => 3,4-Dihydroxymandelaldehyde. L-Adrenaline + H2O + Oxygen <=> 3,4-Dihydroxymandelaldehyde + Methylamine + Hydrogen peroxide (R02919, EC 1.4.3.4). Catalysed by monoamine oxidase: RPC_0038.
- L-Metanephrine => 3-Methoxy-4-hydroxyphenylglycolaldehyde. L-Metanephrine + H2O + Oxygen <=> 3-Methoxy-4-hydroxyphenylglycolaldehyde + Hydrogen peroxide + Methylamine (R04894, EC 1.4.3.4). Catalysed by monoamine oxidase: RPC_0038.
- (R)-3-(4-Hydroxyphenyl)lactate <=> 3-(4-Hydroxyphenyl)pyruvate. (R)-3-(4-Hydroxyphenyl)lactate + NAD+ <=> 3-(4-Hydroxyphenyl)pyruvate + NADH + H+ (R03337, EC 1.1.1.237). Catalysed by hydroxycarboxylate dehydrogenase B: RPC_1699.
- (R)-3-(4-Hydroxyphenyl)lactate <=> 3-(4-Hydroxyphenyl)pyruvate. (R)-3-(4-Hydroxyphenyl)lactate + NADP+ <=> 3-(4-Hydroxyphenyl)pyruvate + NADPH + H+ (R03339, EC 1.1.1.237). Catalysed by hydroxycarboxylate dehydrogenase B: RPC_1699.
- 3,4-Dihydroxyphenylethyleneglycol <=> 3,4-Dihydroxymandelaldehyde. 3,4-Dihydroxyphenylethyleneglycol + NAD+ <=> 3,4-Dihydroxymandelaldehyde + NADH + H+ (R04880, EC 1.1.1.1). Catalysed by S-(hydroxymethyl)glutathione dehydrogenase / alcohol dehydrogenase: RPC_0101; acetaldehyde dehydrogenase / alcohol dehydrogenase: RPC_4481; alcohol dehydrogenase, propanol-preferring: RPC_2307, RPC_3411; alcohol dehydrogenase: RPC_1965.

## Compounds on the reference map, across all species
Pyruvate; Succinate; L-Tyrosine; Fumarate; Phenol; Acetoacetate; Succinate semialdehyde; 3,4-Dihydroxy-L-phenylalanine; Tyramine; Hydroquinone; Homogentisate; L-Noradrenaline; 2,5-Dihydroxybenzoate; 4-Hydroxyphenylacetate; L-Adrenaline; 4-Coumarate; Dopaquinone; 4-Maleylacetoacetate; 3,5-Diiodo-L-tyrosine; 4-Fumarylacetoacetate; 3,4-Dihydroxyphenylacetate; 3-(4-Hydroxyphenyl)pyruvate; Maleic acid; L-Dopachrome; Thyroxine; Rosmarinate; Maleylpyruvate; N-Methyltyramine; Triiodothyronine; 3-Fumarylpyruvate; 3-Iodo-L-tyrosine; 2-Oxohept-3-enedioate; 4-Chlorophenylacetate; Dopamine; 4-Hydroxyphenylacetaldehyde; (R)-3-(4-Hydroxyphenyl)lactate; 3,4-Dihydroxyphenylacetaldehyde; 3-(3,4-Dihydroxyphenyl)pyruvate; 5-Carboxy-2-oxohept-3-enedioate; 5,6-Dihydroxyindole-2-carboxylate; 5-Carboxymethyl-2-hydroxymuconate; 3-Amino-3-(4-hydroxyphenyl)propanoate; 2-Hydroxy-5-carboxymethylmuconate semialdehyde; 4-(L-Alanin-3-yl)-2-hydroxy-cis,cis-muconate 6-semialdehyde; 5-(L-Alanin-3-yl)-2-hydroxy-cis,cis-muconate 6-semialdehyde; 4-Hydroxyphenylacetyl-CoA; 2-Hydroxy-3-(4-hydroxyphenyl)propenoate; 3,4-Dihydroxyphenylethyleneglycol; 3,4-Dihydroxymandelaldehyde; 5,6-Dihydroxyindole; Indole-5,6-quinone; 3,4-Dihydroxymandelate; 3-Methoxy-4-hydroxyphenylacetaldehyde; Homovanillate; 3-Methoxy-4-hydroxyphenylglycolaldehyde; 3-Methoxy-4-hydroxymandelate; Gentisate aldehyde; 3-Methoxytyramine; L-Metanephrine; L-Normetanephrine; 3-Hydroxyphenylacetate; 3-Methoxy-4-hydroxyphenylethyleneglycol; 4-Hydroxyphenylacetylglutamic acid; p-Hydroxyphenylacetylglycine; 2-Hydroxyhepta-2,4-dienedioate; 2-Carboxy-2,3-dihydro-5,6-dihydroxyindole; 4-Hydroxyphenylethanol; Salidroside; Stizolobate; Stizolobinate; Hordenine; 2,4-Dihydroxyhept-2-enedioate; 3,4-Dihydroxyphenylpropanoate; Cysteinyldopa; Phaeomelanin; Eumelanin; 5,6-Indolequinone-2-carboxylic acid; (R)-3-(3,4-Dihydroxyphenyl)lactate; Atromentin

## Related pathways
- Citrate cycle (TCA cycle); Phenylalanine metabolism; Phenylalanine, tyrosine and tryptophan biosynthesis; Pyruvate metabolism; Butanoate metabolism
